# N-Glycan biosynthesis - Periplaneta americana (American cockroach)
KEGG pathway pame00510
Organism: Periplaneta americana (American cockroach) (Eukaryotes > Animals > Insects > other Insecta)
Projected from a reference pathway through KEGG orthologs, so not all of it need apply to this organism.
Class: Metabolism > Glycan biosynthesis and metabolism

[N-glycan precursor biosynthesis (module M00055, complete in this genome)]
1. Dolichyl phosphate => N-Acetyl-D-glucosaminyldiphosphodolichol. UDP-N-acetyl-alpha-D-glucosamine + Dolichyl phosphate <=> UMP + N-Acetyl-D-glucosaminyldiphosphodolichol (R05969, EC 2.7.8.15). Catalysed by UDP-N-acetylglucosamine--dolichyl-phosphate N-acetylglucosaminephosphotransferase: Alg7 (138701801).
2. N-Acetyl-D-glucosaminyldiphosphodolichol => N,N'-Chitobiosyldiphosphodolichol. UDP-N-acetyl-D-glucosamine + N-Acetyl-D-glucosaminyldiphosphodolichol <=> UDP + N,N'-Chitobiosyldiphosphodolichol (R05970, EC 2.4.1.141). Catalysed by beta-1,4-N-acetylglucosaminyltransferase: Alg13 (138703735); beta-1,4-N-acetylglucosaminyltransferase: Alg14 (138701577).
3. N,N'-Chitobiosyldiphosphodolichol => (GlcNAc)2 (Man)1 (PP-Dol)1. GDP-D-mannose + N,N'-Chitobiosyldiphosphodolichol <=> GDP + G00003 (R05972, EC 2.4.1.142). Catalysed by beta-1,4-mannosyltransferase: Alg1 (138713690).
4. (GlcNAc)2 (Man)1 (PP-Dol)1 => (GlcNAc)2 (Man)2 (PP-Dol)1. GDP-D-mannose + G00003 <=> GDP + G00004 (R05973, EC 2.4.1.132). Catalysed by alpha-1,3/alpha-1,6-mannosyltransferase: Alg2 (138695840).
5. (GlcNAc)2 (Man)2 (PP-Dol)1 => (GlcNAc)2 (Man)3 (PP-Dol)1. GDP-D-mannose + G00004 <=> GDP + G00005 (R06238, EC 2.4.1.257). Catalysed by alpha-1,3/alpha-1,6-mannosyltransferase: Alg2.
6. (GlcNAc)2 (Man)3 (PP-Dol)1 => (GlcNAc)2 (Man)4 (PP-Dol)1. G00005 + GDP-D-mannose <=> G10526 + GDP (R06127, EC 2.4.1.131). Catalysed by alpha-1,2-mannosyltransferase: Alg11 (138706288).
7. (GlcNAc)2 (Man)4 (PP-Dol)1 => (GlcNAc)2 (Man)5 (PP-Dol)1. G10526 + GDP-D-mannose <=> G00006 + GDP (R06128, EC 2.4.1.131). Catalysed by alpha-1,2-mannosyltransferase: Alg11.
8. (GlcNAc)2 (Man)5 (PP-Dol)1 => (GlcNAc)2 (Man)6 (PP-Dol)1. Dolichyl phosphate D-mannose + G00006 <=> Dolichyl phosphate + G10595 (R06258, EC 2.4.1.258). Catalysed by alpha-1,3-mannosyltransferase: Alg3 (138707691).
9. (GlcNAc)2 (Man)6 (PP-Dol)1 => (GlcNAc)2 (Man)7 (PP-Dol)1. Dolichyl phosphate D-mannose + G10595 <=> Dolichyl phosphate + G10596 (R06259, EC 2.4.1.259). Catalysed by alpha-1,2-mannosyltransferase: Alg9 (138696032).
10. (GlcNAc)2 (Man)7 (PP-Dol)1 => (GlcNAc)2 (Man)8 (PP-Dol)1. Dolichyl phosphate D-mannose + G10596 <=> Dolichyl phosphate + G10597 (R06260, EC 2.4.1.260). Catalysed by alpha-1,6-mannosyltransferase: Alg12 (138699943).
11. (GlcNAc)2 (Man)8 (PP-Dol)1 => (GlcNAc)2 (Man)9 (PP-Dol)1. Dolichyl phosphate D-mannose + G10597 <=> Dolichyl phosphate + G00007 (R06261, EC 2.4.1.261). Catalysed by alpha-1,2-mannosyltransferase: Alg9.
12. From the substrate of step 1: Dolichyl phosphate => Dolichyl beta-D-glucosyl phosphate. UDP-glucose + Dolichyl phosphate <=> UDP + Dolichyl beta-D-glucosyl phosphate (R01005, EC 2.4.1.117). Catalysed by dolichyl-phosphate beta-glucosyltransferase: wol (138715394).
13. Dolichyl beta-D-glucosyl phosphate + (GlcNAc)2 (Man)9 (PP-Dol)1 => (Glc)1 (GlcNAc)2 (Man)9 (PP-Dol)1. Dolichyl D-glucosyl phosphate + G00007 <=> Dolichyl phosphate + G10598 (R06262, EC 2.4.1.267). Catalysed by alpha-1,3-glucosyltransferase: gny (138701081).
14. (Glc)1 (GlcNAc)2 (Man)9 (PP-Dol)1 => (Glc)2 (GlcNAc)2 (Man)9 (PP-Dol)1. Dolichyl D-glucosyl phosphate + G10598 <=> Dolichyl phosphate + G10599 (R06263, EC 2.4.1.265). Catalysed by alpha-1,3-glucosyltransferase: xit (138697651).
15. (Glc)2 (GlcNAc)2 (Man)9 (PP-Dol)1 => (Glc)3 (GlcNAc)2 (Man)9 (PP-Dol)1. Dolichyl D-glucosyl phosphate + G10599 <=> Dolichyl phosphate + G00008 (R06264, EC 2.4.1.256). Catalysed by alpha-1,2-glucosyltransferase: Alg10 (138707895).

[N-glycan precursor trimming (module M00073, complete in this genome)]
1. (Glc)3 (GlcNAc)2 (Man)9 (Asn)1 => (Glc)2 (GlcNAc)2 (Man)9 (Asn)1. H2O + G00009 <=> beta-D-Glucose + G00171 (R05979, EC 3.2.1.106). Catalysed by mannosyl-oligosaccharide glucosidase: GCS1 (138691243).
2. (Glc)2 (GlcNAc)2 (Man)9 (Asn)1 => (Glc)1 (GlcNAc)2 (Man)9 (Asn)1. H2O + G00171 <=> D-Glucose + G00010 (R05980, EC 3.2.1.207). Catalysed by mannosyl-oligosaccharide alpha-1,3-glucosidase: GCS2alpha (138706689).
3. (Glc)1 (GlcNAc)2 (Man)9 (Asn)1 => (GlcNAc)2 (Man)9 (Asn)1. H2O + G00010 <=> D-Glucose + G00011 (R05981, EC 3.2.1.207). Catalysed by mannosyl-oligosaccharide alpha-1,3-glucosidase: GCS2alpha.
4. (GlcNAc)2 (Man)9 (Asn)1 => (GlcNAc)2 (Man)8 (Asn)1. H2O + G00011 <=> D-Mannose + G10694 (R06722, EC 3.2.1.209). Catalysed by endoplasmic reticulum Man9GlcNAc2 1,2-alpha-mannosidase: alpha-Man-Ib (138716146).
5. (GlcNAc)2 (Man)8 (Asn)1 => (GlcNAc)2 (Man)5 (Asn)1. G10694 + 3 H2O <=> G00012 + 3 D-Mannose (R12479, EC 3.2.1.113). Catalysed by mannosyl-oligosaccharide alpha-1,2-mannosidase: alpha-Man-Ia (138712544).

[N-glycan biosynthesis, complex type (module M00075, partly present)]
1. (GlcNAc)3 (Man)5 (Asn)1 => (GlcNAc)3 (Man)3 (Asn)1. G00013 + 2 H2O <=> G00014 + 2 alpha-D-Mannose (R05984, EC 3.2.1.114). Catalysed by alpha-mannosidase II: alpha-Man-IIa (138699951).
2. (GlcNAc)3 (Man)3 (Asn)1 => (GlcNAc)4 (Man)3 (Asn)1. UDP-N-acetyl-D-glucosamine + G00014 <=> UDP + G00015 (R05985, EC 2.4.1.143). Catalysed by alpha-1,6-mannosyl-glycoprotein beta-1,2-N-acetylglucosaminyltransferase: Mgat2 (138713315).
3. (GlcNAc)4 (Man)3 (Asn)1 => (GlcNAc)5 (Man)3 (Asn)1. UDP-N-acetyl-D-glucosamine + G00015 <=> UDP + G00019 (R05986, EC 2.4.1.144). Catalysed by beta-1,4-mannosyl-glycoprotein beta-1,4-N-acetylglucosaminyltransferase: Mgat3 (138701800).
4. From the product of step 2: (GlcNAc)4 (Man)3 (Asn)1 => (GlcNAc)5 (Man)3 (Asn)1. UDP-N-acetyl-D-glucosamine + G00015 <=> UDP + G00020 (R05987, EC 2.4.1.145). Catalysed by alpha-1,3-mannosylglycoprotein beta-1,4-N-acetylglucosaminyltransferase A/B: Mgat4a (138692006).
5. (GlcNAc)5 (Man)3 (Asn)1 => (GlcNAc)6 (Man)3 (Asn)1. Reaction R05991. No gene is listed for this step.
6. (GlcNAc)6 (Man)3 (Asn)1 => (GlcNAc)7 (Man)3 (Asn)1. Reaction R05992. No gene is listed for this step.
7. From the product of step 2: (GlcNAc)4 (Man)3 (Asn)1 => Core fucose. GDP-L-fucose + G00015 <=> GDP + Core fucose (R05988, EC 2.4.1.68). Catalysed by glycoprotein 6-alpha-L-fucosyltransferase: FucT6 (138698035).
8. Core fucose => (Gal)2 (GlcNAc)4 (LFuc)1 (Man)3 (Asn)1. Reaction R05989. No gene is listed for this step.
9. (Gal)2 (GlcNAc)4 (LFuc)1 (Man)3 (Asn)1 => DS 3. Reaction R05990. No gene is listed for this step.

[Further reactions]
(Glc)3 (GlcNAc)2 (Man)9 (PP-Dol)1 + Protein asparagine => Dolichyl diphosphate + (Glc)3 (GlcNAc)2 (Man)9 (Asn)1. Protein asparagine + G00008 <=> Dolichyl diphosphate + G00009 (R05976, EC 2.4.99.18). Catalysed by dolichyl-diphosphooligosaccharide---protein glycosyltransferase: Stt3B (138699731), Stt3A (138713595); dolichyl-diphosphooligosaccharide---protein glycosyltransferase subunit 1 (ribophorin I): 138707649; dolichyl-diphosphooligosaccharide---protein glycosyltransferase subunit 2 (ribophorin II): OstDelta (138696757); dolichyl-diphosphooligosaccharide---protein glycosyltransferase subunit DDOST/WBP1: Ost48 (138701132); dolichyl-diphosphooligosaccharide---protein glycosyltransferase subunit MAGT1/TUSC3: Ostgamma (138715378); oligosaccharyltransferase complex subunit OSTC: 138694371; dolichyl-diphosphooligosaccharide--protein glycosyltransferase subunit KCP2: 138693236.
Dolichol => Dolichyl phosphate. CTP + Dolichol <=> CDP + Dolichyl phosphate (R01018, EC 2.7.1.108). Catalysed by dolichol kinase: Dolk (138704973).
GDP-mannose + Dolichyl phosphate => Dolichyl phosphate D-mannose. GDP-mannose + Dolichyl phosphate <=> GDP + Dolichyl phosphate D-mannose (R01009, EC 2.4.1.83). Catalysed by dolichol-phosphate mannosyltransferase: Dpm1 (138703482); dolichol-phosphate mannosyltransferase subunit 3: Dpm3 (138696772).
(GlcNAc)2 (Man)5 (Asn)1 => (GlcNAc)3 (Man)5 (Asn)1. UDP-N-acetyl-D-glucosamine + G00012 <=> UDP + G00013 (R05983, EC 2.4.1.101). Catalysed by alpha-1,3-mannosyl-glycoprotein beta-1,2-N-acetylglucosaminyltransferase: Mgat1 (138706795).
Dolichyl diphosphate => Dolichyl phosphate. Dolichyl diphosphate + H2O <=> Dolichyl phosphate + Orthophosphate (R01004, EC 3.6.1.43). Catalysed by dolichyldiphosphatase: 138691114.
Polyprenol => Dolichol. Dolichol + NADP+ <=> Polyprenol + NADPH + H+ (R12299, EC 1.3.1.94). Catalysed by 3-oxo-5-alpha-steroid 4-dehydrogenase 3 / polyprenol reductase: 138700349.
ditrans,polycis-Polyprenal => Dolichal. Dolichal + NADP+ <=> ditrans,polycis-Polyprenal + NADPH + H+ (R13444, EC 1.3.1.94). Catalysed by 3-oxo-5-alpha-steroid 4-dehydrogenase 3 / polyprenol reductase: 138700349.

[Interactions and regulation (reference wiring, genes placed by orthology)]
alpha-Man-Ib is linked to alpha-Man-Ia (relation type not given).
alpha-Man-Ia is linked to Mgat1 (relation type not given).

[Modules complete in this genome]
N-glycan precursor biosynthesis (M00055)
N-glycan precursor trimming (M00073)
